A KEGG organism pathway
Organism: Chiloscyllium punctatum (brownbanded bambooshark) (Eukaryotes > Animals > other Vertebrates > Cartilaginous fishes)
Projected from a reference pathway through KEGG orthologs, so not all of it need apply to this organism.

## Reaction sequence 1 (genes listed for only part of it)
1. (Gal)2 (GlcA)1 (Xyl)1 (Ser)1 => (Gal)2 (GlcA)1 (GlcNAc)1 (Xyl)1 (Ser)1. UDP-N-acetyl-D-glucosamine + G00157 <=> UDP + G00162 (R05930, EC 2.4.1.223). Catalysed by alpha-1,4-N-acetylglucosaminyltransferase EXTL2: extl2 (140479718).
2. (Gal)2 (GlcA)1 (GlcNAc)1 (Xyl)1 (Ser)1 => (Gal)2 (GlcA)2 (GlcNAc)1 (Xyl)1 (Ser)1. UDP-D-glucuronate + G00162 <=> UDP + G00163 (R05935, EC 2.4.1.225). Catalysed by glucuronyl/N-acetylglucosaminyl transferase EXT2: ext2 (140493801).
3. (Gal)2 (GlcA)2 (GlcNAc)1 (Xyl)1 (Ser)1 => (Gal)2 (GlcA)2 (GlcNAc)2 (Xyl)1 (Ser)1. Reaction R05936. No gene is listed for this step.

## Reaction sequence 2 (genes listed for only part of it)
1. [Protein]-L-serine => (Xyl)1 (Ser)1. UDP-D-xylose + [Protein]-L-serine <=> UDP + G00154 (R05925, EC 2.4.2.26). Catalysed by protein xylosyltransferase: 140463807, xylt1 (140464719).
2. (Xyl)1 (Ser)1 => (Gal)1 (Xyl)1 (Ser)1. UDP-D-galactose + G00154 <=> UDP + G00155 (R05926, EC 2.4.1.133). Catalysed by xylosylprotein 4-beta-galactosyltransferase: b4galt7 (140492268).
3. (Gal)1 (Xyl)1 (Ser)1 => (Gal)2 (Xyl)1 (Ser)1. Reaction R05927. No gene is listed for this step.
4. (Gal)2 (Xyl)1 (Ser)1 => (Gal)2 (GlcA)1 (Xyl)1 (Ser)1. UDP-D-glucuronate + G00156 <=> UDP + G00157 (R05928, EC 2.4.1.135). Catalysed by galactosylgalactosylxylosylprotein 3-beta-glucuronosyltransferase 3: b3gat3 (140457149).

## Further reactions
- G00164 + UDP-D-glucuronate <=> G00165 + UDP (R10138, EC 2.4.1.225). Catalysed by glucuronyl/N-acetylglucosaminyl transferase EXT2: ext2.
- G00165 + UDP-N-acetyl-D-glucosamine <=> G13062 + UDP (R10139, EC 2.4.1.224). Catalysed by glucuronyl/N-acetylglucosaminyl transferase EXT2: ext2.

## Other genes on the map
- glceb (140469038): heparosan-N-sulfate-glucuronate 5-epimerase [K01793; EC 5.1.3.17]
- ndst1b (140491884): heparan sulfate N-deacetylase/N-sulfotransferase NDST1 [K02576; EC 3.5.1.-, 2.8.2.8]
- ndst2a (140484716): heparan sulfate N-deacetylase/N-sulfotransferase NDST2 [K02577; EC 3.5.1.-, 2.8.2.8]
- 140488060: heparan sulfate N-deacetylase/N-sulfotransferase NDST4 [K02579; EC 3.5.1.-, 2.8.2.8]
- 140464450: [heparan sulfate]-glucosamine 3-sulfotransferase 2 [K07808; EC 2.8.2.29]
- hs3st3l (140463849): [heparan sulfate]-glucosamine 3-sulfotransferase 3 [K07809; EC 2.8.2.30]
- 140463891: [heparan sulfate]-glucosamine 3-sulfotransferase 3 [K07809; EC 2.8.2.30]
- 140463894: [heparan sulfate]-glucosamine 3-sulfotransferase 3 [K07809; EC 2.8.2.30]
- 140481532: heparan sulfate 6-O-sulfotransferase HS6ST2 [K08102; EC 2.8.2.-]
- 140460939: [heparan sulfate]-glucosamine 3-sulfotransferase 5 [K08104; EC 2.8.2.23]

This pathway is Glycosaminoglycan biosynthesis - heparan sulfate / heparin - Chiloscyllium punctatum (brownbanded bambooshark).
KEGG pathway cpun00534
Class: Metabolism > Glycan biosynthesis and metabolism

Heparan sulfate (HS) and heparin (Hep) are glycosaminoglycans with repeating disaccharide units that consist of alternating residues of alpha-D-glucosamine (GlcN) and uronic acid, the latter being either beta-D-glucuronic acid (GlcA) or alpha-L-iduronic acid (IdoA). In these sugar residues, sulfation modification may be performed at various positions. Structural studies show that Hep possesses a higher degree of sulfation than HS. The biosynthesis of HS/Hep occurs with the addition of the first GlcNAc residue by EXTL3 glycosyltransferase after completion of tetrasaccharide linkage region attached to serine residue of a core protein. The chain polymeraization is then catalyzed by EXT1 and EXT2 transferases. As the chain polymerizes, HS/Hep undergoes a series of modification reactions including N-deacetylation, N-sulfation, epimerization, and subsequently O-sulfation. As final products of biosynthesis, HS is present in the form of hepran sulfate proteoglycan (HSPG) whereas Hep exists as a sugar chain without a core protein. The proteoglycan families with HS, as well as CS (chondroitin sulfate), DS (dermatan sulfate), and KS (keratan sulfate), are composed of two main types depending on the subcellular locations: cell membrane and extracellular matrix. HS/Hep has been shown to bind to a variety of molecules, such as growth factors, chemokines, morphogens, and extracellular matrix components.

## Modules complete in this genome
- Glycosaminoglycan biosynthesis, heparan sulfate backbone (M00059)
